RNA polymerase - Campylobacter iguaniorum
KEGG pathway caj03020
Organism: Campylobacter iguaniorum (Prokaryotes > Bacteria > Campylobacterota > Campylobacter)
The steps and any description are KEGG's general ones. This genome's genes are matched to them by orthology.
Class: Genetic Information Processing > Transcription

Genes:
  rpoB (CIG1485E_1328): DNA-directed RNA polymerase, beta subunit [K03043; EC 2.7.7.6]
  rpoC (CIG1485E_1327): DNA-directed RNA polymerase, beta' subunit [K03046; EC 2.7.7.6]
  rpoA (CIG1485E_0106): DNA-directed RNA polymerase, alpha subunit [K03040; EC 2.7.7.6]
  rpoZ (CIG1485E_1248): DNA-directed RNA polymerase, omega subunit [K03060; EC 2.7.7.6]
